# Cytoskeleton organisation > microfilament network > actin polymerisation > villin actin-crosslinking factor

Organism: Chenopodium quinoa
Source: MapMan bin assignment (PLAZA 5.0)

Genes assigned to this bin (6):
AUR62020121, AUR62021324, AUR62024454, LOC110688272, LOC110692275, LOC110707291

Identifier: 20.2.2.5
Parent bin: Cytoskeleton organisation > microfilament network > actin polymerisation
